Clusters of the STRING functional association network
Organism: Acinetobacter junii

Lipoprotein localization: lolB, APU48054.1, lolE, lolD, lolA
Mixed, incl. Pilin-like, and Peptidoglycan turnover: APU48896.1, rpsA, cmk, APU50012.1, tadA, APU48901.1, ung, APU48903.1, APU48904.1, gspJ, gspI, APU48906.1, APU48907.1, APU48908.1, exbD_2, APU48915.1, APU48916.1, soj_2, rsmG, APU48919.1, APU48920.1, lptD, surA, APU49397.1, APU49718.1
Mixed, incl. Pilin-like, and Cytosolic ribosome: APU48896.1, rpsA, cmk, APU50012.1, tadA, APU48901.1, ung, APU48904.1, gspJ, gspI, APU48906.1, APU48907.1, APU48908.1
Mixed, incl. Cytosolic ribosome, and Polyketide cyclase/dehydrase: rpsA, cmk, APU50012.1, tadA, APU48901.1, ung
Pilin-like, and TatD related DNase: APU48904.1, gspJ, gspI, APU48906.1, APU48907.1, APU48908.1
Mixed, incl. Peptidoglycan turnover, and Gram-negative-bacterium-type cell outer membrane assembly: APU48916.1, soj_2, rsmG, APU48919.1, APU48920.1, lptD, surA
Mixed, incl. Translation regulation, and tRNA threonylcarbamoyladenosine modification: ihfA, APU47907.1, APU47908.1, APU47909.1, tsaB, uppP, rsmJ, APU47913.1, tsaD, APU48539.1, himD, uppP-2, APU49103.1, APU49105.1, APU49168.1, hfq, miaA, tsaE, APU49173.1, APU49174.1, APU49175.1, APU49176.1, csrA, pgpB
Mixed, incl. Translation regulation, and tRNA threonylcarbamoyladenosine modification: ihfA, tsaB, tsaD, APU48539.1, himD, hfq, miaA, tsaE, APU49173.1, APU49174.1, APU49175.1, APU49176.1, csrA
Mixed, incl. Arc-type ribbon-helix-helix, and Acetyltransferase (GNAT) domain: miaA, APU49173.1, APU49174.1, APU49175.1, APU49176.1
Translation regulation, and LSM domain superfamily: ihfA, APU48539.1, himD, hfq, csrA
Gamma carbonic anhydrase-like, and NUDIX domain: APU47907.1, APU47908.1, APU47909.1, rsmJ, APU47913.1
Ribosome: rpmH, rpsP, rplS, rpsJ, rplC, rplD, rplW, rplB, rpsS, rplV, rpsC, rplP, rpmC, rpsQ, rplN, rplX, rplE, rpsN, rpsH, rplF, rplR, rpsE, rpmD, rplO, secY, rpmJ, rpsM, rpsK, rpsD, rpoA, rplQ, rpmI, rplT, rpmF, rplY, rpsL, rpsG, fusA, rpsU, efp, rpsT, rpsF, rpsR, rplI, rpsB, rpmA, rplU, rplM, rpsI, rpmB, rpmG, rpsO, rplL, rplJ, rplA, rplK
Mixed, incl. ThiF family, and TatD related DNase: prfC, APU47779.1, APU47780.1, APU47781.1, APU47783.1, APU47784.1
Citrate cycle (TCA cycle), and Valine, leucine and isoleucine biosynthesis: maeA, ilvD, aceE, APU47419.1, acs, scpC, leuA, fumA, APU47704.1, ackA, APU47755.1, ilvN, ilvC, acnA, accA, APU47938.1, APU48315.1, APU48511.1, accC, accB, fumC, glcB, APU48977.1, APU49080.1, APU49237.1, APU49356.1, APU49359.1, sucD, sucC, lpdA, sucB, sucA, sdhB, APU49458.1, sdhD, sdhC, gltA, accD, ilvE, mdh_1, leuB, leuD, leuC
Citrate cycle (TCA cycle), and acyl-CoA biosynthetic process: maeA, aceE, APU47419.1, acs, scpC, fumA, APU47704.1, ackA, acnA, accA, APU47938.1, APU48315.1, APU48511.1, accC, accB, fumC, glcB, APU48977.1, APU49237.1, APU49356.1, APU49359.1, sucD, sucC, lpdA, sucB, sucA, sdhB, APU49458.1, sdhD, sdhC, gltA, accD, mdh_1
Citrate cycle (TCA cycle): maeA, aceE, APU47419.1, fumA, acnA, APU47938.1, fumC, APU48977.1, APU49237.1, APU49356.1, APU49359.1, sucD, sucC, lpdA, sucB, sucA, sdhB, APU49458.1, sdhD, sdhC, gltA, mdh_1
Citrate cycle (TCA cycle): maeA, fumA, acnA, APU47938.1, fumC, APU48977.1, APU49237.1, APU49356.1, APU49359.1, gltA, mdh_1
Malate metabolic process, and Fumarate hydratase activity: maeA, fumA, fumC, APU49237.1, mdh_1
Ribosome: rpsP, rplS, rpsJ, rplC, rplD, rplW, rplB, rpsS, rplV, rpsC, rplP, rpmC, rpsQ, rplN, rplX, rplE, rpsN, rpsH, rplF, rplR, rpsE, rpmD, rplO, secY, rpmJ, rpsM, rpsK, rpsD, rpoA, rplQ, rpmI, rplT, rpmF, rpsL, rpsG, fusA, rpsU, rpsT, rpsF, rpsR, rpsB, rpmA, rplU, rplM, rpsI, rpsO, rplL, rplJ, rplA, rplK
Isocitrate dehydrogenase (NADP+) activity, and Aconitate hydratase activity: acnA, APU48977.1, APU49356.1, APU49359.1, gltA
Ribosome: rpsP, rplS, rpsJ, rplV, rpsC, rpsQ, rpsN, rpsE, rpsM, rpsK, rpsD, rpoA, rplQ, rpmI, rplT, rpmF, rpsL, rpsG, fusA, rpsU, rpsT, rpsF, rpsR, rpsB, rpmA, rplU, rplM, rpsI, rpsO
Citrate cycle (TCA cycle): aceE, APU47419.1, sucD, sucC, lpdA, sucB, sucA, sdhB, APU49458.1, sdhD, sdhC
Succinate dehydrogenase activity, and CoA-ligase: sucD, sucC, sdhB, APU49458.1, sdhD, sdhC
e3 binding domain, and Oxidoreductase activity, acting on the aldehyde or oxo group of donors, disulfide as acceptor: aceE, APU47419.1, lpdA, sucB, sucA
Ribosome: rpsP, rpsJ, rpsC, rpsQ, rpsN, rpsE, rpsD, rpsL, rpsG, fusA, rpsU, rpsT, rpsF, rpsR, rpsB, rpsI, rpsO
acyl-CoA biosynthetic process, and Glyoxylate cycle: acs, scpC, APU47704.1, ackA, accA, APU48315.1, APU48511.1, accC, accB, glcB, accD
acetyl-CoA metabolic process, and Glyoxylate cycle: acs, scpC, APU47704.1, ackA, APU48315.1, glcB
acetyl-CoA carboxylase complex: accA, APU48511.1, accC, accB, accD
rRNA-binding: rpsP, rpsC, rpsQ, rpsN, rpsE, rpsT, rpsF, rpsR, rpsI, rpsO
C5-Branched dibasic acid metabolism: APU47755.1, ilvN, ilvC, leuB, leuD, leuC
Alanine, aspartate and glutamate metabolism, and Proline metabolic process: APU47194.1, APU47535.1, APU47536.1, proA, APU48173.1, APU48286.1, proB, APU48495.1, putA, putP, APU48632.1, hppD, APU48664.1, APU49082.1, glnA, APU49309.1, aspA, APU50047.1
Oxidoreductase activity, acting on the CH-NH2 group of donors, and Proline metabolic process: APU47535.1, APU47536.1, proA, APU48173.1, proB, APU48495.1, putA, putP, APU48632.1, glnA, APU49309.1
Glutamate biosynthetic process: APU47535.1, APU48173.1, APU48495.1, glnA, APU49309.1
Propionate metabolic process, and ICL/PEPM domain: acnD, APU47191.1, prpB, csiR, prpF
Pentose phosphate pathway, and Glycolysis: APU49936.1, pgi, glmS, glmU, glmM, rpe, APU47927.1, prs_1, APU48126.1, fbp, APU48294.1, tkt, eno, rpiA, fda, pgk, tal, APU49204.1, APU50035.1, APU49651.1, tpiA, APU50053.1, gpmI
Glycolysis, and Glyceraldehyde 3-phosphate dehydrogenase, active site: pgi, fbp, APU48294.1, tkt, eno, fda, pgk, tal, APU49204.1, tpiA, gpmI
Glyceraldehyde 3-phosphate dehydrogenase, active site, and Glycolysis: APU48294.1, fda, pgk, APU49204.1, tpiA
Pentose phosphate pathway, and Alpha-D-phosphohexomutase, C-terminal: APU49936.1, glmS, glmU, glmM, rpe, APU47927.1, prs_1, APU48126.1, rpiA, APU49651.1, APU50053.1
GDP-mannose metabolic process, and SIS domain: APU49936.1, glmS, glmU, glmM, APU48126.1, APU49651.1
Ribose-phosphate pyrophosphokinase, and Pentose-phosphate shunt, non-oxidative branch: rpe, APU47927.1, prs_1, rpiA, APU50053.1
